Organism: Veillonella rodentium. Proteins placed by automatic annotation (unreviewed entries).

Member: coproporphyrinogen III oxidase (coproporphyrin-forming) (EC 1.3.3.15). Genes: hemY (SAMEA44547418_00239, A0A239YD76)
  coproporphyrinogen III + 3 O2 = coproporphyrin III + 3 H2O2 [RHEA:43436]
Member: coproporphyrin ferrochelatase (EC 4.99.1.9). Genes: hemH (SAMEA44547418_00238, A0A239YD63)
  Fe-coproporphyrin III + 2 H(+) = coproporphyrin III + Fe(2+) [RHEA:49572]

Pathway: protoheme biosynthesis (porphyrin-containing compound metabolism) in Veillonella rodentium.
